Organism: Emergomyces africanus. Proteins placed by automatic annotation (unreviewed entries).

Other members. Genes: ACJ72_04882 (A0A1B7NVH8)

Pathway: IMP biosynthesis via salvage pathway (purine metabolism) in Emergomyces africanus.
